One subsystem of 293424.7 (emmamglass/bacterialvaginosis_interactions), a genome-scale metabolic model of uncultured Gardnerella sp.: 7 reactions and 11 genes.
The model file names no subsystems; reactions are grouped by the subsystem or pathway that their identifiers have in BiGG, VMH, KEGG or MetaCyc, so a group may be only a fragment of its pathway.
Gene identifiers with a prefix, such as gva:HMPREF0424_1065, appear to be sequence matches in KEGG and can belong to other species.

1. Glucosamine--Fructose-6-Phosphate Aminotransferase (Isomerizing), EC 2.6.1.16
   L-Glutamine + D-fructose-6-phosphate <-> D-Glucosamine phosphate + L-Glutamate  (cytosol)
   Genes: gva:HMPREF0424_1065

2. ALT, EC 2.6.1.2
   2-Oxoglutarate + L-Alanine <-> Pyruvate + L-Glutamate  (cytosol)
   Genes: gvg:HMPREF0421_20798

3. Glutamate-Ammonia Ligase, EC 6.3.1.2
   ATP + NH3 + L-Glutamate -> ADP + Phosphate + L-Glutamine + H+  (cytosol)
   Genes: gva:HMPREF0424_1112 or gvg:HMPREF0421_20432

4. GLUN, EC 3.5.1.2, 3.5.1.38, 6.3.5.4
   H2O + L-Glutamine -> NH3 + L-Glutamate  (cytosol)
   Genes: gvh:HMPREF9231_0806 or gva:HMPREF0424_0918 or haxi:HAALTHF_04080n

5. GOGAT, EC 1.4.1.13
   NADP + 2 L-Glutamate <-> NADPH + 2-Oxoglutarate + L-Glutamine + H+  (cytosol)
   Genes: mcg:GL4_3123 or pru:PRU_0699 or tle:Tlet_0421

6. Glutamate Dehydrogenase 2, EC 1.4.1.3, 1.4.1.4
   H2O + NADP + L-Glutamate <-> NADPH + NH3 + 2-Oxoglutarate + H+  (cytosol)
   Genes: mcg:GL4_3123 or pru:PRU_0699 or tle:Tlet_0421

7. 2-oxoglutarate-glutamate aminotransferase, EC 2.6.1.1
   2-Oxoglutarate + L-Aspartate <-> L-Glutamate + Oxaloacetate  (cytosol)
   Genes: gva:HMPREF0424_1220

Subsystem: Alanine, aspartate and glutamate metabolism